# Coenzyme metabolism > prenylquinone biosynthesis > ubiquinone biosynthesis

Organism: Salvia bowleyana
Source: MapMan bin assignment (PLAZA 5.0)

Coenzyme metabolism > prenylquinone biosynthesis > ubiquinone biosynthesis > 4-hydroxybenzoate:polyprenyl diphosphate transferase (COQ2) (2):
- SalBow1G2569
- SalBow1G6149

Coenzyme metabolism > prenylquinone biosynthesis > ubiquinone biosynthesis > hexaprenyldihydroxybenzoate O-methyltransferase (COQ3) (1):
SalBow7G3596

Coenzyme metabolism > prenylquinone biosynthesis > ubiquinone biosynthesis > C-methyltransferase (COQ5) (2):
SalBow4G0136 SalBow4G0166

Coenzyme metabolism > prenylquinone biosynthesis > ubiquinone biosynthesis > hydroxylase (COQ6) (1):
SalBow2G0189

Identifier: 7.8.3
Parent bin: Coenzyme metabolism > prenylquinone biosynthesis
Child terms with annotated genes: Coenzyme metabolism > prenylquinone biosynthesis > ubiquinone biosynthesis > 4-hydroxybenzoate:polyprenyl diphosphate transferase (COQ2) (2); Coenzyme metabolism > prenylquinone biosynthesis > ubiquinone biosynthesis > hexaprenyldihydroxybenzoate O-methyltransferase (COQ3) (1); Coenzyme metabolism > prenylquinone biosynthesis > ubiquinone biosynthesis > C-methyltransferase (COQ5) (2); Coenzyme metabolism > prenylquinone biosynthesis > ubiquinone biosynthesis > hydroxylase (COQ6) (1)
